Organism: Agromyces badenianii. Proteins placed by automatic annotation (unreviewed entries).

Sub-pathway: L-valine from pyruvate
Step 1 of 4: acetolactate synthase (EC 2.2.1.6). Genes: DCE93_09270 (A0A2S0WWV0), DCE93_09275 (A0A2S0WX04)
  2 pyruvate + H(+) = (2S)-2-acetolactate + CO2 [RHEA:25249]
Step 2 of 4: ketol-acid reductoisomerase (NADP(+)) (EC 1.1.1.86); ketol-acid reductoisomerase [NAD(P)(+)] (EC 1.1.1.383). Genes: ilvC (DCE93_09265, A0A2S0WWW2)
  (2R)-2,3-dihydroxy-3-methylbutanoate + NADP(+) = (2S)-2-acetolactate + NADPH + H(+) [RHEA:22068]
  (2R,3R)-2,3-dihydroxy-3-methylpentanoate + NADP(+) = (S)-2-ethyl-2-hydroxy-3-oxobutanoate + NADPH + H(+) [RHEA:13493]
Step 3 of 4: dihydroxy-acid dehydratase (EC 4.2.1.9). Genes: ilvD (DCE93_09280, A0A2S0WWV9)
  (2R,3R)-2,3-dihydroxy-3-methylpentanoate = (S)-3-methyl-2-oxopentanoate + H2O [RHEA:27694]
  (2R)-2,3-dihydroxy-3-methylbutanoate = 3-methyl-2-oxobutanoate + H2O [RHEA:24809]
Step 4 of 4: branched-chain-amino-acid transaminase (EC 2.6.1.42). Genes: DCE93_09220 (A0A2S0WWU6)
  L-isoleucine + 2-oxoglutarate = (S)-3-methyl-2-oxopentanoate + L-glutamate [RHEA:24801]
  L-leucine + 2-oxoglutarate = 4-methyl-2-oxopentanoate + L-glutamate [RHEA:18321]
  L-valine + 2-oxoglutarate = 3-methyl-2-oxobutanoate + L-glutamate [RHEA:24813]

Pathway: L-valine biosynthesis (amino-acid biosynthesis) in Agromyces badenianii.
